Fructose and mannose metabolism - Microlunatus sp. Gsoil 973
KEGG pathway micg00051
Organism: Microlunatus sp. Gsoil 973 (Prokaryotes > Bacteria > Actinomycetota > Microlunatus)
Projected from a reference pathway through KEGG orthologs, so not all of it need apply to this organism.
Class: Metabolism > Carbohydrate metabolism

GDP-Man biosynthesis, Fru-6P => GDP-Man (module M01000, complete in this genome):
Step 1: D-Fructose 6-phosphate <=> D-Mannose 6-phosphate. D-Mannose 6-phosphate <=> D-Fructose 6-phosphate (R00772, EC 5.3.1.8). Catalysed by mannose-6-phosphate isomerase: GJV80_10950, manA (GJV80_13740).
Step 2: D-Mannose 6-phosphate <=> D-Mannose 1-phosphate (R01818, EC 5.4.2.8). Catalysed by phosphomannomutase: GJV80_22805.
Step 3: D-Mannose 1-phosphate => GDP-mannose. GTP + D-Mannose 1-phosphate <=> Diphosphate + GDP-mannose (R00885, EC 2.7.7.13). Catalysed by mannose-1-phosphate guanylyltransferase: GJV80_00170.

Further reactions:
* D-Fructose => D-Fructose 6-phosphate. ATP + D-Fructose <=> ADP + D-Fructose 6-phosphate (R00760, EC 2.7.1.4). Catalysed by fructokinase: GJV80_01630.
* D-Fructose 6-phosphate <=> D-Fructose 1,6-bisphosphate. Diphosphate + D-Fructose 6-phosphate <=> Orthophosphate + D-Fructose 1,6-bisphosphate (R00764, EC 2.7.1.90). Catalysed by diphosphate-dependent phosphofructokinase: GJV80_08040.
* D-Fructose 1,6-bisphosphate <=> D-Glyceraldehyde 3-phosphate. D-Fructose 1,6-bisphosphate <=> Glycerone phosphate + D-Glyceraldehyde 3-phosphate (R01068, EC 4.1.2.13). Catalysed by fructose-bisphosphate aldolase, class II: GJV80_13340, fbaA (GJV80_20170).
* D-Glyceraldehyde 3-phosphate <=> Glycerone phosphate (R01015, EC 5.3.1.1). Catalysed by triosephosphate isomerase (TIM): GJV80_03155, GJV80_08705.
* D-Fructose 1-phosphate <=> Glycerone phosphate + D-Glyceraldehyde (R02568, EC 4.1.2.13). Catalysed by fructose-bisphosphate aldolase, class II: GJV80_13340, fbaA.
* L-Rhamnose <=> L-Rhamnulose (R02437, EC 5.3.1.14). Catalysed by L-rhamnose isomerase / sugar isomerase: rhaI (GJV80_00795).
* L-Rhamnulose => L-Rhamnulose 1-phosphate. ATP + L-Rhamnulose <=> ADP + L-Rhamnulose 1-phosphate (R03014, EC 2.7.1.5). Catalysed by rhamnulokinase: GJV80_00805.
* L-Rhamnonate => 2-Dehydro-3-deoxy-L-rhamnonate. L-Rhamnonate <=> 2-Dehydro-3-deoxy-L-rhamnonate + H2O (R03774, EC 4.2.1.90). Catalysed by L-rhamnonate dehydratase: GJV80_10185, rhmD (GJV80_10640).
* D-Sorbitol <=> D-Fructose. D-Sorbitol + NAD+ <=> D-Fructose + NADH + H+ (R00875, EC 1.1.1.14). Catalysed by L-iditol 2-dehydrogenase: GJV80_00840, GJV80_21195.
* D-Allose 6-phosphate <=> D-Allulose 6-phosphate (R09030, EC 5.3.1.6). Catalysed by ribose 5-phosphate isomerase B: GJV80_00910, GJV80_08710, GJV80_13065.
* L-Fucose => L-Fucono-1,5-lactone. L-Fucose + NAD+ <=> L-Fucono-1,5-lactone + NADH + H+ (R08926, EC 1.1.1.122). Catalysed by D-threo-aldose 1-dehydrogenase: GJV80_12490.
* L-Fucono-1,5-lactone => L-Fuconate. L-Fucono-1,5-lactone + H2O <=> L-Fuconate (R10689, EC 3.1.1.120). Catalysed by L-fucono-1,5-lactonase: GJV80_12495, GJV80_17195, GJV80_17530.
* L-Fuconate => 2-Dehydro-3-deoxy-L-fuconate. L-Fuconate <=> 2-Dehydro-3-deoxy-L-fuconate + H2O (R03688, EC 4.2.1.68). Catalysed by L-fuconate dehydratase: GJV80_05180.
* D-Mannitol 1-phosphate <=> Mannitol. D-Mannitol 1-phosphate + H2O <=> Mannitol + Orthophosphate (R02167, EC 3.1.3.22). Catalysed by mannitol-1-/sugar-/sorbitol-6-phosphatase: GJV80_19415.

Modules complete in this genome:
* GDP-Man biosynthesis, Fru-6P => GDP-Man (M01000)
